# Redox homeostasis > ascorbate-based redox regulation > ascorbate metabolism > L-galactose biosynthesis pathway > GDP-D-mannose pyrophosphorylase (VTC1)

Organism: Panicum hallii
Source: MapMan bin assignment (PLAZA 5.0)

Genes assigned to this bin (2):
- Pahal.9G518400
- Pahal.5G091700

Identifier: 10.5.6.1.3
Parent bin: Redox homeostasis > ascorbate-based redox regulation > ascorbate metabolism > L-galactose biosynthesis pathway
